EMBL GEMs Bacillus farraginis DSM 16013: Butanoate metabolism
Organism: Bacillus farraginis DSM 16013
4 reactions and 6 genes.
The model file names no subsystems; reactions are grouped by the subsystem or pathway that their identifiers have in BiGG, VMH, KEGG or MetaCyc, so a group may be only a fragment of its pathway.

1. R R  butanediol dehydrogenase (BTDD_RR), EC 1.1.1.4
   NAD+ + R R 2 3 Butanediol ⇌ H+ + NADH + R Acetoin  (cytosol)
   Genes: WP_058004858.1 or WP_058006678.1

2. Butyrate kinase (BUTKr), EC 2.7.2.7
   ATP + Butyrate (n-C4:0) → ADP + Butanoyl phosphate  (cytosol)
   Genes: WP_058002246.1

3. Phosphate butyryltransferase (PBUTT), EC 2.3.1.19
   Butanoyl-CoA + Phosphate ⇌ CoA + Butanoyl phosphate  (cytosol)
   Genes: WP_058002244.1 or WP_058005768.1

4. HCO3 equilibration reaction (HCO3E), EC 4.2.1.1
   CO2 + H2O ⇌ H+ + Bicarbonate  (cytosol)
   Genes: WP_058003028.1 (can also be spontaneous)